Organism: Glycine max
Source: MapMan bin assignment (MapMan store resource 533)

Genes assigned to this bin (4):
LOC100801134, LOC100812917, LOC100787707, LOC100809843

MapMan bin: Chromatin organisation > nucleosome remodeling > SWI/SNF chromatin remodeling complexes > BAF-type modules > component AN3/GIF
Identifier: 12.4.1.2.1
Parent bin: Chromatin organisation > nucleosome remodeling > SWI/SNF chromatin remodeling complexes > BAF-type modules
